A KEGG organism pathway
Organism: Vibrio qinghaiensis (Prokaryotes > Bacteria > other Gammaproteobacteria > Vibrio)
The steps and any description are KEGG's general ones. This genome's genes are matched to them by orthology.

Reaction sequence 1:
Step 1: D-Glucose 1-phosphate => dTDP-glucose. dTTP + D-Glucose 1-phosphate <=> Diphosphate + dTDP-glucose (R02328, EC 2.7.7.24). Catalysed by glucose-1-phosphate thymidylyltransferase: rfbA (CCZ37_12460).
Step 2: dTDP-glucose => dTDP-4-oxo-6-deoxy-D-glucose. dTDP-glucose <=> dTDP-4-oxo-6-deoxy-D-glucose + H2O (R06513, EC 4.2.1.46). Catalysed by dTDP-glucose 4,6-dehydratase: rfbB (CCZ37_12465).
Step 3: dTDP-4-oxo-6-deoxy-D-glucose <=> dTDP-4-dehydro-beta-L-rhamnose (R06514, EC 5.1.3.13). Catalysed by dTDP-4-dehydrorhamnose 3,5-epimerase: rfbC (CCZ37_12450).
Step 4: dTDP-4-dehydro-beta-L-rhamnose => dTDP-L-rhamnose. dTDP-L-rhamnose + NADP+ <=> dTDP-4-dehydro-beta-L-rhamnose + NADPH + H+ (R02777, EC 1.1.1.133). Catalysed by dTDP-4-dehydrorhamnose reductase: rfbD (CCZ37_12455).

Further reactions:
  D-Glucose 1-phosphate <=> D-Glucose 6-phosphate (R08639, EC 5.4.2.2). Catalysed by phosphoglucomutase: CCZ37_09095.
  1D-myo-Inositol 3-phosphate => myo-Inositol. 1D-myo-Inositol 3-phosphate + H2O <=> myo-Inositol + Orthophosphate (R01187, EC 3.1.3.25). Catalysed by myo-inositol-1(or 4)-monophosphatase: CCZ37_03285.

The pathway described above: Streptomycin biosynthesis - Vibrio qinghaiensis
KEGG pathway vqi00521
Class: Metabolism > Biosynthesis of other secondary metabolites

Streptomycin is an aminocyclitol-aminoglycoside antibiotic produced by Streptomyces griseus. Streptomycin consists of aminocyclitol (streptidine), 6-deoxyhexose (streptose), and N-methyl-L-glucosamine moieties, which are formed by independent biosynthetic pathways. All of the moieties are derived from D-glucose. The streptidine moiety is synthesized via myo-inositol, which is then oxidized at C-1 and transaminated to give scyllo-inosamine. After phosphorylation, the compound is transamidinated by arginine. The same procedure is repeated at the C-3 position. The streptose moiety is made from D-glucose via a dTDP-glucose pathway. The exact biosynthetic route for the N-methyl-L-glucosamine moiety is unknown, though the biosynthetic gene cluster have been proposed.

Modules complete in this genome:
  dTDP-L-Rha biosynthesis, Glc-1P => dTDP-L-Rha (M00793)
